# Base excision repair - Candidatus Endolissoclinum faulkneri L2
KEGG pathway thal03410
Organism: Candidatus Endolissoclinum faulkneri L2 (Prokaryotes > Bacteria > Alphaproteobacteria > Endolissoclinum)
Derived from the reference map by orthology, which does not show that the pathway is active here.
Class: Genetic Information Processing > Replication and repair

Base excision repair (BER) is the predominant DNA damage repair pathway for the processing of small base lesions, derived from oxidation and alkylation damages. BER is normally defined as DNA repair initiated by lesion-specific DNA glycosylases and completed by either of the two sub-pathways: short-patch BER where only one nucleotide is replaced and long-patch BER where 2-13 nucleotides are replaced. Each sub-pathway of BER relies on the formation of protein complexes that assemble at the site of the DNA lesion and facilitate repair in a coordinated fashion. This process of complex formation appears to provide an increase in specificity and efficiency to the BER pathway, thereby facilitating the maintenance of genome integrity by preventing the accumulation of highly toxic repair intermediates.

## Genes
  nth (A1OE_430): endonuclease III [K10773; EC 3.2.2.-, 4.2.99.18]
  mutM (A1OE_776): formamidopyrimidine-DNA glycosylase [K10563; EC 3.2.2.23, 4.2.99.18]
  A1OE_661: methyladenine glycosylase family protein [K01246; EC 3.2.2.20]
  A1OE_327: uracil-DNA glycosylase, 4 family protein [K21929; EC 3.2.2.27]
  A1OE_579: uracil DNA glycosylase superfamily protein [K21929; EC 3.2.2.27]
  xth (A1OE_1153): exodeoxyribonuclease III [K01142; EC 3.1.11.2]
  recJ (A1OE_1263): single-stranded-DNA-specific exonuclease RecJ [K07462; EC 3.1.-.-]
  ligA (A1OE_119): DNA ligase, NAD-dependent [K01972; EC 6.5.1.2]
